Organism: Calamus simplicifolius
Source: MapMan bin assignment (PLAZA 5.0)

Mannan synthase activities (12):
CALSI_Maker00029977, CALSI_Maker00005627, CALSI_Maker00010728, CALSI_Maker00043565, CALSI_Maker00038078, CALSI_Maker00040543, CALSI_Maker00029999, CALSI_Maker00031077, CALSI_Maker00034469, CALSI_Maker00031082, CALSI_Maker00048635, CALSI_Maker00040237

Mannan accessory protein (2):
CALSI_Maker00029662 CALSI_Maker00012086

Galactoglucomannan galactosyltransferase (1):
CALSI_Maker00010647

MapMan bin: Cell wall organisation > hemicellulose > heteromannan > biosynthesis
Identifier: 21.2.3.1
Parent bin: Cell wall organisation > hemicellulose > heteromannan
Child terms with annotated genes: Cell wall organisation > hemicellulose > heteromannan > biosynthesis > mannan synthase activities (12); Cell wall organisation > hemicellulose > heteromannan > biosynthesis > mannan biosynthesis accessory protein (2); Cell wall organisation > hemicellulose > heteromannan > biosynthesis > galactoglucomannan galactosyltransferase (MUCI10) (1)
